Glycogen biosynthesis in Fodinibius salinus

Class: Glycan biosynthesis. Proteins placed by automatic annotation (unreviewed entries).

Member: starch synthase (EC 2.4.1.21). Genes: glgA (LX73_0210, A0A5D3YL53)
  [(1->4)-alpha-D-glucosyl](n) + ADP-alpha-D-glucose = [(1->4)-alpha-D-glucosyl](n+1) + ADP + H(+) [RHEA:18189]
Other members. Genes: glgB (LX73_1201, A0A5D3YLD7)
